Aminoacyl-tRNA synthetases in Pseudoroseomonas cervicalis PL22-11A

Genome GCF_027920465.1 (Alphaproteobacteria); 22 of 26 orthologous groups present.

- AlaS, Alanyl-tRNA synthetase (COG0013; EC 6.1.1.7): PFY06_RS10665 (WP_271135232.1, 881 aa)
- ArgS, Arginyl-tRNA synthetase (COG0018; EC 6.1.1.19): PFY06_RS09560 (WP_271135044.1, 594 aa)
- AspS, Aspartyl-tRNA synthetase (COG0173; EC 6.1.1.12): PFY06_RS14070 (WP_271135846.1, 600 aa)
- CysS, Cysteinyl-tRNA synthetase (COG0215; EC 6.1.1.16): PFY06_RS08150 (WP_271137866.1, 476 aa)
- GatA, Asp-tRNAAsn/Glu-tRNAGln amidotransferase A subunit or related amidase (COG0154; EC 6.3.5.7): PFY06_RS01805 (WP_271136749.1, 374 aa), PFY06_RS04185 (WP_271137163.1, 469 aa), PFY06_RS07275 (WP_271137705.1, 443 aa), PFY06_RS08930 (WP_271134933.1, 419 aa), PFY06_RS10300 (WP_007002288.1, 494 aa), PFY06_RS11255 (WP_271135339.1, 496 aa), PFY06_RS12135 (WP_271135504.1, 479 aa), PFY06_RS13325 (WP_271135713.1, 493 aa), PFY06_RS18030 (WP_271138334.1, 478 aa), PFY06_RS19310 (WP_271138512.1, 471 aa), PFY06_RS19640 (WP_271138571.1, 395 aa)
- GatB, Asp-tRNAAsn/Glu-tRNAGln amidotransferase B subunit (COG0064): PFY06_RS10295 (WP_271135169.1, 483 aa)
- GatC, Asp-tRNAAsn/Glu-tRNAGln amidotransferase C subunit (COG0721): PFY06_RS10305 (WP_007002289.1, 95 aa)
- GlyS, Glycyl-tRNA synthetase beta subunit (COG0751; EC 6.1.1.14): PFY06_RS03595 (WP_271137057.1, 747 aa)
- GlyQ, Glycyl-tRNA synthetase alpha subunit (COG0752; EC 6.1.1.14): PFY06_RS03590 (WP_271137056.1, 298 aa)
- HisS, Histidyl-tRNA synthetase (COG0124; EC 6.1.1.21): PFY06_RS07895 (WP_271137822.1, 441 aa)
- IleS, Isoleucyl-tRNA synthetase (COG0060; EC 6.1.1.5): PFY06_RS03485 (WP_271137036.1, 956 aa)
- LeuS, Leucyl-tRNA synthetase (COG0495; EC 6.1.1.4): PFY06_RS00655 (WP_271136546.1, 863 aa)
- LysS, Lysyl-tRNA synthetase (class I) (COG1384; EC 6.1.1.6): PFY06_RS03830 (WP_271137097.1, 548 aa)
- MetG, Methionyl-tRNA synthetase (COG0143; EC 6.1.1.10): PFY06_RS09740 (WP_271135074.1, 522 aa)
- PheS, Phenylalanyl-tRNA synthetase alpha subunit (COG0016; EC 6.1.1.20): PFY06_RS03445 (WP_271137028.1, 362 aa)
- PheT, Phenylalanyl-tRNA synthetase beta subunit (COG0072; EC 6.1.1.20): PFY06_RS03450 (WP_271137029.1, 822 aa)
- ProS, Prolyl-tRNA synthetase (COG0442; EC 6.1.1.15): PFY06_RS12490 (WP_271135565.1, 436 aa)
- SerS, Seryl-tRNA synthetase (COG0172; EC 6.1.1.11): PFY06_RS09605 (WP_271135053.1, 426 aa)
- TrpS, Tryptophanyl-tRNA synthetase (COG0180; EC 6.1.1.2): PFY06_RS09655 (WP_271135060.1, 333 aa)
- TyrS, Tyrosyl-tRNA synthetase (COG0162; EC 6.1.1.1): PFY06_RS10525 (WP_271135208.1, 406 aa)
- ThrS, Threonyl-tRNA synthetase (COG0441; EC 6.1.1.3): PFY06_RS04595 (WP_271137235.1, 660 aa)
- ValS, Valyl-tRNA synthetase (COG0525; EC 6.1.1.9): PFY06_RS09515 (WP_271135035.1, 898 aa)
Not found in this genome: AsnS (COG0017), GRS1 (COG0423), LysU (COG1190), SepRS (COG2024)
